1-deoxy-D-xylulose 5-phosphate biosynthesis in Celeribacter marinus

Class: Metabolic intermediate biosynthesis. Proteins placed by automatic annotation (unreviewed entries).

Sub-pathway: 1-deoxy-D-xylulose 5-phosphate from D-glyceraldehyde 3-phosphate and pyruvate
Step 1 of 1: 1-deoxy-D-xylulose-5-phosphate synthase (EC 2.2.1.7). Genes: dxs (IMCC12053_1854, A0A0P0AAJ6)
  D-glyceraldehyde 3-phosphate + pyruvate + H(+) = 1-deoxy-D-xylulose 5-phosphate + CO2 [RHEA:12605]
